Pentose phosphate pathway in Legionella feeleii

Class: Carbohydrate degradation. Proteins placed by automatic annotation (unreviewed entries).

Sub-pathway: D-ribose 5-phosphate from D-ribulose 5-phosphate (non-oxidative stage)
Step 1 of 1: ribose-5-phosphate isomerase (EC 5.3.1.6). Genes: rpiA (Lfee_1726, A0A0W0TMK3)
  aldehydo-D-ribose 5-phosphate = D-ribulose 5-phosphate [RHEA:14657]
